L-threonine biosynthesis in Candidatus Ruthia magnifica str. Cm (Calyptogena magnifica)

Class: Amino-acid biosynthesis. Proteins placed by automatic annotation (unreviewed entries).

Sub-pathway: L-threonine from L-aspartate
Step 1 of 5: aspartate kinase (EC 2.7.2.4). Genes: Rmag_0585 (A1AWM9)
  L-aspartate + ATP = 4-phospho-L-aspartate + ADP [RHEA:23776]
Step 2 of 5: aspartate-semialdehyde dehydrogenase (EC 1.2.1.11). Genes: asd (Rmag_0951, A1AXK3)
  L-aspartate 4-semialdehyde + phosphate + NADP(+) = 4-phospho-L-aspartate + NADPH + H(+) [RHEA:24284]
Step 3 of 5: homoserine dehydrogenase (EC 1.1.1.3). Genes: Rmag_0769 (A1AX39)
  L-homoserine + NAD(+) = L-aspartate 4-semialdehyde + NADH + H(+) [RHEA:15757]
Step 5 of 5: threonine synthase (EC 4.2.3.1). Genes: Rmag_0770 (A1AX40)
  O-phospho-L-homoserine + H2O = L-threonine + phosphate [RHEA:10840]
